Organism: Acinetobacter equi. Proteins placed by automatic annotation (unreviewed entries).

Sub-pathway: 2-oxobutanoate from L-threonine
Step 1 of 1: threonine ammonia-lyase (EC 4.3.1.19). Genes: ilvA (AOY20_11635, A0A0N9W4N8)
  L-threonine = 2-oxobutanoate + NH4(+) [RHEA:22108]

Sub-pathway: L-isoleucine from 2-oxobutanoate
Step 1 of 4: acetolactate synthase (EC 2.2.1.6). Genes: AOY20_01535 (A0A0N9VLS9), AOY20_01530 (A0A0N9VT04)
  2 pyruvate + H(+) = (2S)-2-acetolactate + CO2 [RHEA:25249]
Step 2 of 4: ketol-acid reductoisomerase (NADP(+)) (EC 1.1.1.86); ketol-acid reductoisomerase [NAD(P)(+)] (EC 1.1.1.383). Genes: ilvC (AOY20_01525, A0A0N9V528)
  (2R)-2,3-dihydroxy-3-methylbutanoate + NADP(+) = (2S)-2-acetolactate + NADPH + H(+) [RHEA:22068]
  (2R,3R)-2,3-dihydroxy-3-methylpentanoate + NADP(+) = (S)-2-ethyl-2-hydroxy-3-oxobutanoate + NADPH + H(+) [RHEA:13493]
Step 3 of 4: dihydroxy-acid dehydratase (EC 4.2.1.9). Genes: ilvD (AOY20_03830, A0A0N9WBH0)
  (2R)-2,3-dihydroxy-3-methylbutanoate = 3-methyl-2-oxobutanoate + H2O [RHEA:24809]
  (2R,3R)-2,3-dihydroxy-3-methylpentanoate = (S)-3-methyl-2-oxopentanoate + H2O [RHEA:27694]
Step 4 of 4: branched-chain-amino-acid transaminase (EC 2.6.1.42). Genes: ilvE (AOY20_06445, A0A0N9W2H8)
  L-valine + 2-oxoglutarate = 3-methyl-2-oxobutanoate + L-glutamate [RHEA:24813]
  L-leucine + 2-oxoglutarate = 4-methyl-2-oxopentanoate + L-glutamate [RHEA:18321]
  L-isoleucine + 2-oxoglutarate = (S)-3-methyl-2-oxopentanoate + L-glutamate [RHEA:24801]

Pathway: L-isoleucine biosynthesis (amino-acid biosynthesis) in Acinetobacter equi.
